# Cysteine and methionine metabolism - Klebsiella quasipneumoniae
KEGG pathway kqu00270
Organism: Klebsiella quasipneumoniae (Prokaryotes > Bacteria > Enterobacteria > Klebsiella)
The steps and any description are KEGG's general ones. This genome's genes are matched to them by orthology.
Class: Metabolism > Amino acid metabolism

Cysteine and methionine are sulfur-containing amino acids. Cysteine is synthesized from serine through different pathways in different organism groups. In bacteria and plants, cysteine is converted from serine (via acetylserine) by transfer of hydrogen sulfide. In animals, methionine-derived homocysteine is used as sulfur source and its condensation product with serine (cystathionine) is converted to cysteine. Cysteine is metabolized to pyruvate in multiple routes. Methionine is an essential amino acid, which animals cannot synthesize. In bacteria and plants, methionine is synthesized from aspartate. S-Adenosylmethionine (SAM), synthesized from methionine and ATP, is a methyl group donor in many important transfer reactions including DNA methylation for regulation of gene expression. SAM may also be used to regenerate methionine in the methionine salvage pathway.

Methionine salvage pathway (module M00034, complete in this genome)
(1) L-Methionine => S-Adenosyl-L-methionine. Orthophosphate + Diphosphate + S-Adenosyl-L-methionine <=> ATP + L-Methionine + H2O (R00177, EC 2.5.1.6). Catalysed by S-adenosylmethionine synthetase: AVR78_00765.
(2) S-Adenosyl-L-methionine => S-Adenosylmethioninamine. S-Adenosyl-L-methionine + H+ <=> S-Adenosylmethioninamine + CO2 (R00178, EC 4.1.1.50). Catalysed by S-adenosylmethionine decarboxylase: AVR78_08860.
(3) S-Adenosylmethioninamine => 5'-Methylthioadenosine. S-Adenosylmethioninamine + Putrescine <=> 5'-Methylthioadenosine + Spermidine (R01920, EC 2.5.1.16). Catalysed by spermidine synthase: AVR78_08865.
(4) 5'-Methylthioadenosine => 5-Methylthio-D-ribose. 5'-Methylthioadenosine + H2O <=> Adenine + 5-Methylthio-D-ribose (R01401, EC 3.2.2.9). Catalysed by adenosylhomocysteine nucleosidase: AVR78_09120.
(5) 5-Methylthio-D-ribose => S-Methyl-5-thio-D-ribose 1-phosphate. ATP + 5-Methylthio-D-ribose <=> ADP + S-Methyl-5-thio-D-ribose 1-phosphate (R04143, EC 2.7.1.100). Catalysed by 5-methylthioribose kinase: AVR78_11795.
* Alternative to steps 4-5: 5'-Methylthioadenosine => S-Methyl-5-thio-D-ribose 1-phosphate. 5'-Methylthioadenosine + Orthophosphate <=> Adenine + S-Methyl-5-thio-D-ribose 1-phosphate (R01402, EC 2.4.2.28). Catalysed by purine-nucleoside/S-methyl-5'-thioadenosine phosphorylase / adenosine deaminase: AVR78_19655, AVR78_24160.
(6) S-Methyl-5-thio-D-ribose 1-phosphate <=> S-Methyl-5-thio-D-ribulose 1-phosphate (R04420, EC 5.3.1.23). Catalysed by methylthioribose-1-phosphate isomerase: AVR78_11800.
(7) S-Methyl-5-thio-D-ribulose 1-phosphate => 2,3-Diketo-5-methylthiopentyl-1-phosphate. S-Methyl-5-thio-D-ribulose 1-phosphate <=> 2,3-Diketo-5-methylthiopentyl-1-phosphate + H2O (R07392, EC 4.2.1.109). Catalysed by methylthioribulose-1-phosphate dehydratase: AVR78_11840.
(8) 2,3-Diketo-5-methylthiopentyl-1-phosphate => 2-Hydroxy-3-keto-5-methylthiopentenyl-1-phosphate. Reaction R07393. No gene is listed for this step.
(9) 2-Hydroxy-3-keto-5-methylthiopentenyl-1-phosphate => 1,2-Dihydroxy-5-(methylthio)pent-1-en-3-one. Reaction R07394. No gene is listed for this step.
* Alternative to steps 8-9: 2,3-Diketo-5-methylthiopentyl-1-phosphate => 1,2-Dihydroxy-5-(methylthio)pent-1-en-3-one. 2,3-Diketo-5-methylthiopentyl-1-phosphate + H2O <=> 1,2-Dihydroxy-5-(methylthio)pent-1-en-3-one + Orthophosphate (R07395, EC 3.1.3.77). Catalysed by enolase-phosphatase E1: AVR78_11890.
(10) 1,2-Dihydroxy-5-(methylthio)pent-1-en-3-one => 4-Methylthio-2-oxobutanoic acid. 1,2-Dihydroxy-5-(methylthio)pent-1-en-3-one + Oxygen <=> 4-Methylthio-2-oxobutanoic acid + Formate (R07364, EC 1.13.11.54). Catalysed by 1,2-dihydroxy-3-keto-5-methylthiopentene dioxygenase: AVR78_11885.
(11) 4-Methylthio-2-oxobutanoic acid => L-Methionine. 4-Methylthio-2-oxobutanoic acid + L-Glutamate <=> L-Methionine + 2-Oxoglutarate (R07396, EC 2.6.1.57). Catalysed by aromatic-amino-acid transaminase: AVR78_16180, AVR78_06080. Alternatively: L-Glutamine + 4-Methylthio-2-oxobutanoic acid <=> 2-Oxoglutaramate + L-Methionine (R12507, EC 2.6.1.117). Catalysed by L-glutamine---4-(methylsulfanyl)-2-oxobutanoate aminotransferase: AVR78_16160.

Methionine biosynthesis, aspartate => homoserine => methionine (module M00017, complete in this genome)
(1) L-Aspartate => 4-Phospho-L-aspartate. ATP + L-Aspartate <=> ADP + 4-Phospho-L-aspartate (R00480, EC 2.7.2.4). Catalysed by aspartate kinase: AVR78_05925; bifunctional aspartokinase / homoserine dehydrogenase 1: AVR78_08210; bifunctional aspartokinase / homoserine dehydrogenase 2: AVR78_05030.
(2) 4-Phospho-L-aspartate => L-Aspartate 4-semialdehyde. L-Aspartate 4-semialdehyde + Orthophosphate + NADP+ <=> 4-Phospho-L-aspartate + NADPH + H+ (R02291, EC 1.2.1.11). Catalysed by aspartate-semialdehyde dehydrogenase: AVR78_17810, AVR78_02840.
(3) L-Aspartate 4-semialdehyde <=> L-Homoserine. L-Homoserine + NAD+ <=> L-Aspartate 4-semialdehyde + NADH + H+ (R01773, EC 1.1.1.3). Catalysed by bifunctional aspartokinase / homoserine dehydrogenase 1: AVR78_08210; bifunctional aspartokinase / homoserine dehydrogenase 2: AVR78_05030. Alternatively: L-Homoserine + NADP+ <=> L-Aspartate 4-semialdehyde + NADPH + H+ (R01775, EC 1.1.1.3). Catalysed by bifunctional aspartokinase / homoserine dehydrogenase 1: AVR78_08210; bifunctional aspartokinase / homoserine dehydrogenase 2: AVR78_05030.
(4) L-Homoserine <=> O-Succinyl-L-homoserine. Succinyl-CoA + L-Homoserine <=> CoA + O-Succinyl-L-homoserine (R01777, EC 2.3.1.46). Catalysed by homoserine O-succinyltransferase/O-acetyltransferase: AVR78_05840.
(5) O-Succinyl-L-homoserine => L-Cystathionine. O-Succinyl-L-homoserine + L-Cysteine <=> L-Cystathionine + Succinate (R03260, EC 2.5.1.48). Catalysed by cystathionine gamma-synthase: AVR78_05025.
(6) From the product of step 3: L-Homoserine => O-Phospho-L-homoserine. ATP + L-Homoserine <=> ADP + O-Phospho-L-homoserine (R01771, EC 2.7.1.39). Catalysed by homoserine kinase: AVR78_08215.
(7) O-Phospho-L-homoserine => L-Cystathionine. Reaction R13363. No gene is listed for this step.
(8) L-Cystathionine => L-Homocysteine. L-Cystathionine + H2O <=> L-Homocysteine + Ammonia + Pyruvate (R01286, EC 4.4.1.13). Catalysed by cysteine-S-conjugate beta-lyase: AVR78_00995; cysteine-S-conjugate beta-lyase: AVR78_16650.
(9) L-Homocysteine => L-Methionine. 5-Methyltetrahydrofolate + L-Homocysteine <=> Tetrahydrofolate + L-Methionine (R00946, EC 2.1.1.13). Catalysed by 5-methyltetrahydrofolate--homocysteine methyltransferase: AVR78_05865. Alternatively: 5-Methyltetrahydropteroyltri-L-glutamate + L-Homocysteine <=> Tetrahydropteroyltri-L-glutamate + L-Methionine (R04405, EC 2.1.1.14). Catalysed by 5-methyltetrahydropteroyltriglutamate--homocysteine methyltransferase: AVR78_19860, AVR78_05480.

Methionine degradation (module M00035, complete in this genome)
(1) L-Methionine => S-Adenosyl-L-methionine. Reaction R00177 (AVR78_00765), as in step 1 of module M00034.
(2) S-Adenosyl-L-methionine => S-Adenosyl-L-homocysteine. S-Adenosyl-L-methionine + DNA cytosine <=> S-Adenosyl-L-homocysteine + 5-Methylcytosine in DNA (R04858, EC 2.1.1.37). Catalysed by DNA (cytosine-5)-methyltransferase 1: AVR78_21275.
(3) S-Adenosyl-L-homocysteine => L-Homocysteine. S-Adenosyl-L-homocysteine + H2O <=> Adenosine + L-Homocysteine (R00192, EC 3.13.2.1). Catalysed by adenosylhomocysteinase: AVR78_21455.
(4) L-Serine + L-Homocysteine => L-Cystathionine. L-Serine + L-Homocysteine <=> L-Cystathionine + H2O (R01290, EC 4.2.1.22). Catalysed by cystathionine beta-synthase: AVR78_00910.

Cysteine biosynthesis, serine => cysteine (module M00021, complete in this genome)
(1) L-Serine <=> O-Acetyl-L-serine. L-Serine + Acetyl-CoA <=> O-Acetyl-L-serine + CoA (R00586, EC 2.3.1.30). Catalysed by serine O-acetyltransferase: AVR78_03670.
(2) O-Acetyl-L-serine + Hydrogen sulfide => L-Cysteine. O-Acetyl-L-serine + Hydrogen sulfide <=> L-Cysteine + Acetate (R00897, EC 2.5.1.47). Catalysed by cysteine synthase: AVR78_23380, AVR78_10415.

Cysteine biosynthesis, methionine => cysteine (module M00609, partly present)
(1) L-Methionine => S-Adenosyl-L-methionine. Reaction R00177 (AVR78_00765), as in step 1 of module M00034.
(2) S-Adenosyl-L-methionine => S-Adenosyl-L-homocysteine. Reaction R10404. No gene is listed for this step.
(3) S-Adenosyl-L-homocysteine => S-Ribosyl-L-homocysteine. S-Adenosyl-L-homocysteine + H2O <=> S-Ribosyl-L-homocysteine + Adenine (R00194, EC 3.2.2.9). Catalysed by adenosylhomocysteine nucleosidase: AVR78_09120.
(4) S-Ribosyl-L-homocysteine => L-Homocysteine. S-Ribosyl-L-homocysteine <=> (S)-4,5-Dihydroxypentane-2,3-dione + L-Homocysteine (R01291, EC 4.4.1.21). Catalysed by S-ribosylhomocysteine lyase: AVR78_24875.
(5) L-Homocysteine => L-Cystathionine. Reaction R10305. No gene is listed for this step.
(6) L-Cystathionine <=> L-Cysteine. L-Cystathionine + H2O <=> L-Cysteine + Ammonia + 2-Oxobutanoate (R01001, EC 4.4.1.1). Catalysed by cystathionine gamma-lyase: AVR78_00915.

Further reactions
* 1,2-Dihydroxy-5-(methylthio)pent-1-en-3-one => 3-(Methylthio)propanoate. 1,2-Dihydroxy-5-(methylthio)pent-1-en-3-one + Oxygen <=> 3-(Methylthio)propanoate + Formate + CO (R07363, EC 1.13.11.53). Catalysed by 1,2-dihydroxy-3-keto-5-methylthiopentene dioxygenase: AVR78_11885.
* L-Homocysteine => L-Methionine. S-Methyl-L-methionine + L-Homocysteine <=> 2 L-Methionine (R11063, EC 2.1.1.10). Catalysed by homocysteine S-methyltransferase: AVR78_09910.
* L-Homoserine => O-Acetyl-L-homoserine. Acetyl-CoA + L-Homoserine <=> CoA + O-Acetyl-L-homoserine (R01776, EC 2.3.1.31). Catalysed by homoserine O-succinyltransferase/O-acetyltransferase: AVR78_05840.
* O-Acetyl-L-homoserine => L-Homocysteine. O-Acetyl-L-homoserine + Thiosulfate + Thioredoxin + H+ <=> L-Homocysteine + Sulfite + Thioredoxin disulfide + Acetate (R02026). Catalysed by cystathionine gamma-synthase: AVR78_05025.
* O-Acetyl-L-homoserine => L-Cystathionine. O-Acetyl-L-homoserine + L-Cysteine <=> L-Cystathionine + Acetate (R03217, EC 2.5.1.48). Catalysed by cystathionine gamma-synthase: AVR78_05025.
* O-Succinyl-L-homoserine => 2-Oxobutanoate. O-Succinyl-L-homoserine + H2O <=> 2-Oxobutanoate + Succinate + Ammonia (R00999, EC 2.5.1.48). Catalysed by cystathionine gamma-synthase: AVR78_05025.
* 2-Oxobutanoate <=> (S)-2-Aminobutanoate. (S)-2-Aminobutanoate + 2-Oxoglutarate <=> 2-Oxobutanoate + L-Glutamate (R10991, EC 2.6.1.42). Catalysed by branched-chain amino acid aminotransferase: AVR78_05195.
* (S)-2-Aminobutanoate => gamma-L-Glutamyl-L-2-aminobutyrate. ATP + L-Glutamate + (S)-2-Aminobutanoate <=> ADP + Orthophosphate + gamma-L-Glutamyl-L-2-aminobutyrate (R10993, EC 6.3.2.2). Catalysed by glutamate---cysteine ligase: AVR78_24880.
* gamma-L-Glutamyl-L-2-aminobutyrate => Ophthalmate. ATP + gamma-L-Glutamyl-L-2-aminobutyrate + Glycine <=> ADP + Orthophosphate + Ophthalmate (R10994, EC 6.3.2.3). Catalysed by glutathione synthase: AVR78_00790.
* O-Succinyl-L-homoserine => L-Homocysteine. O-Succinyl-L-homoserine + Hydrogen sulfide <=> L-Homocysteine + Succinate (R01288, EC 2.5.1.48). Catalysed by cystathionine gamma-synthase: AVR78_05025.
* L-Cysteine <=> Pyruvate. L-Cysteine + H2O <=> Hydrogen sulfide + Pyruvate + Ammonia (R00782, EC 4.4.1.1, 4.4.1.13). Catalysed by cystathionine gamma-lyase: AVR78_00915; cysteine-S-conjugate beta-lyase: AVR78_00995; cysteine-S-conjugate beta-lyase: AVR78_16650.
* 3-Sulfino-L-alanine => 3-Sulfinylpyruvate. 3-Sulfino-L-alanine + 2-Oxoglutarate <=> 3-Sulfinylpyruvate + L-Glutamate (R02619, EC 2.6.1.1). Catalysed by aspartate aminotransferase: AVR78_13600.
* Mercaptopyruvate => 3-Mercaptolactate. 3-Mercaptolactate + NAD+ <=> Mercaptopyruvate + NADH + H+ (R03104, EC 1.1.1.27). Catalysed by L-lactate dehydrogenase: AVR78_17285.
* Mercaptopyruvate => Pyruvate. Mercaptopyruvate + Thioredoxin <=> Hydrogen sulfide + Pyruvate + Thioredoxin disulfide (R03105, EC 2.8.1.2). Catalysed by thiosulfate/3-mercaptopyruvate sulfurtransferase: AVR78_23850.
* L-Cysteine <=> Mercaptopyruvate. L-Cysteine + 2-Oxoglutarate <=> Mercaptopyruvate + Glutamate (R00896, EC 2.6.1.1). Catalysed by aspartate aminotransferase: AVR78_13600.
* L-Cysteate <=> 3-Sulfopyruvate. L-Cysteate + 2-Oxoglutarate <=> 3-Sulfopyruvate + L-Glutamate (R02433, EC 2.6.1.1). Catalysed by aspartate aminotransferase: AVR78_13600.
* L-Cysteine <=> D-Cysteine (R00903, EC 5.1.1.10). Catalysed by amino-acid racemase: AVR78_00095.
* D-Cysteine => Pyruvate. D-Cysteine + H2O <=> Hydrogen sulfide + Ammonia + Pyruvate (R01874, EC 4.4.1.15). Catalysed by D-cysteine desulfhydrase: AVR78_21220.
* L-Cystine => Thiocysteine. L-Cystine + H2O <=> Pyruvate + Ammonia + Thiocysteine (R02408, EC 4.4.1.1, 4.4.1.13). Catalysed by cystathionine gamma-lyase: AVR78_00915; cysteine-S-conjugate beta-lyase: AVR78_00995; cysteine-S-conjugate beta-lyase: AVR78_16650.
* L-Serine => Dehydroalanine. L-Serine <=> Dehydroalanine + H2O (R00590, EC 4.3.1.17). Catalysed by L-serine dehydratase: AVR78_20735, AVR78_25500.
* O-Phospho-L-serine <=> 3-Phosphonooxypyruvate. O-Phospho-L-serine + 2-Oxoglutarate <=> 3-Phosphonooxypyruvate + L-Glutamate (R04173, EC 2.6.1.52). Catalysed by phosphoserine aminotransferase: AVR78_13500.
* 3-Phosphonooxypyruvate <=> 3-Phospho-D-glycerate. 3-Phospho-D-glycerate + NAD+ <=> 3-Phosphonooxypyruvate + NADH + H+ (R01513, EC 1.1.1.95). Catalysed by D-3-phosphoglycerate dehydrogenase / 2-oxoglutarate reductase: AVR78_11850, AVR78_25025, AVR78_00600, AVR78_03140, AVR78_09635.
* O-Phospho-L-serine => L-Cysteine. O-Phospho-L-serine + Hydrogen sulfide <=> L-Cysteine + Orthophosphate (R07274, EC 2.5.1.47). Catalysed by cysteine synthase: AVR78_23380, AVR78_10415.
* O-Acetyl-L-serine => S-Sulfo-L-cysteine. O-Acetyl-L-serine + Thiosulfate <=> S-Sulfo-L-cysteine + Acetate (R03132, EC 2.5.1.144). Catalysed by S-sulfo-L-cysteine synthase (O-acetyl-L-serine-dependent): AVR78_23425.
* L-Methionine S-oxide => L-Methionine. L-Methionine + Thioredoxin disulfide + H2O <=> L-Methionine S-oxide + Thioredoxin (R02025, EC 1.8.4.14). Catalysed by L-methionine (R)-S-oxide reductase: AVR78_20835.
* (2R)-3-Sulfolactate <=> 3-Sulfopyruvate. (2R)-3-Sulfolactate + NAD+ <=> 3-Sulfopyruvate + NADH + H+ (R07136, EC 1.1.1.37). Catalysed by malate dehydrogenase: AVR78_02055.

Compounds on the reference map, across all species
S-Adenosyl-L-methionine; S-Adenosyl-L-homocysteine; Pyruvate; L-Alanine; L-Aspartate; Glutathione; Sulfate; L-Serine; L-Methionine; Sulfite; L-Cysteine; 2-Oxobutanoate; L-Homocysteine; 5'-Methylthioadenosine; 3-Phospho-D-glycerate; L-Homoserine; Hydrogen sulfide; Methanethiol; L-Aspartate 4-semialdehyde; L-Cystine; L-Cysteate; 3-Sulfino-L-alanine; D-Cysteine; Mercaptopyruvate; O-Acetyl-L-serine; O-Phospho-L-serine; O-Acetyl-L-homoserine; O-Phospho-L-homoserine; O-Succinyl-L-homoserine; S-Adenosylmethioninamine; 4-Methylthio-2-oxobutanoic acid; 1-Aminocyclopropane-1-carboxylate; L-Homocystine; Thiocysteine; Dehydroalanine; L-Cystathionine; (S)-2-Aminobutanoate; L-Methionine S-oxide; 4-Phospho-L-aspartate; 5-Methylthio-D-ribose; N-Formylmethionine; 3-Phosphonooxypyruvate; S-Inosyl-L-homocysteine; S-Ribosyl-L-homocysteine; S-Methyl-5-thio-D-ribose 1-phosphate; S-Methyl-5-thio-D-ribulose 1-phosphate; Nicotianamine; Aminoacyl-L-methionine; S-Glutathionyl-L-cysteine; 3-Sulfinylpyruvate; 3-Sulfopyruvate; 3-Mercaptolactate; S-Sulfo-L-cysteine; Ethylene; 3-(Methylthio)propanoate; Sulfur dioxide; 1-Deoxy-D-xylulose 5-phosphate; HSO3-; (S)-3-Sulfolactate; (2R)-3-Sulfolactate; 1,2-Dihydroxy-5-(methylthio)pent-1-en-3-one; 2,3-Diketo-5-methylthiopentyl-1-phosphate; 2-Hydroxy-3-keto-5-methylthiopentenyl-1-phosphate; N-Acyl-L-homoserine lactone; 5'-S-Methyl-5'-thioinosine; gamma-L-Glutamyl-L-2-aminobutyrate; Ophthalmate; S-Methyl-1-thio-D-xylulose 5-phosphate

Modules complete in this genome
* Cysteine biosynthesis, serine => cysteine (M00021)
* Methionine degradation (M00035)
* Methionine salvage pathway (M00034)
* Cysteine biosynthesis, homocysteine + serine => cysteine (M00338)
* Methionine biosynthesis, aspartate => homoserine => methionine (M00017)

Related pathways
* Glycolysis / Gluconeogenesis; Alanine, aspartate and glutamate metabolism; Glycine, serine and threonine metabolism; Valine, leucine and isoleucine biosynthesis; Taurine and hypotaurine metabolism; Glutathione metabolism; Pyruvate metabolism; Propanoate metabolism; Pantothenate and CoA biosynthesis; Terpenoid backbone biosynthesis; Sulfur metabolism
